Organism: Adhaeribacter aerolatus. Proteins placed by automatic annotation (unreviewed entries).

Sub-pathway: glycine from L-threonine
Step 2 of 2: glycine C-acetyltransferase (EC 2.3.1.29). Genes: kbl_1 (AAE02nite_27610, A0A512AZZ5)
  glycine + acetyl-CoA = (2S)-2-amino-3-oxobutanoate + CoA [RHEA:20736]

Pathway: L-threonine degradation via oxydo-reductase pathway (amino-acid degradation) in Adhaeribacter aerolatus.
